Ethanolamine degradation in Mycolicibacterium insubricum

Class: Amine and polyamine degradation. Proteins placed by automatic annotation (unreviewed entries).

Member: ethanolamine ammonia-lyase (EC 4.3.1.7). Genes: eutB (BST26_17425, A0A1X0D1Q2), eutC (BST26_17430, A0A1X0D1R9)
  ethanolamine = acetaldehyde + NH4(+) [RHEA:15313]
